Lipopolysaccharide biosynthesis in Epilithonimonas hominis

Class: Bacterial outer membrane biogenesis. Proteins placed by automatic annotation (unreviewed entries).

Member: 3-deoxy-8-phosphooctulonate synthase (EC 2.5.1.55). Genes: SAMN05421793_101120 (A0A1H6HS23)
  D-arabinose 5-phosphate + phosphoenolpyruvate + H2O = 3-deoxy-alpha-D-manno-2-octulosonate-8-phosphate + phosphate [RHEA:14053]
